Steroid degradation - Sediminibacillus dalangtanensis
KEGG pathway sedd00984
Organism: Sediminibacillus dalangtanensis (Prokaryotes > Bacteria > Bacilli > Sediminibacillus)
Genes are placed on KEGG's reference pathway by orthology. The organism may not use every step.
Class: Metabolism > Xenobiotics biodegradation and metabolism

Reactions
* 3-[(3aS,4S,5R,7aS)-5-Hydroxy-7a-methyl-1-oxooctahydro-1H-inden-4-yl]-3-oxopropanoyl-CoA => Acetyl-CoA + (3aS,4S,5R,7aS)-5-Hydroxy-7a-methyl-1-oxooctahydro-1H-indene-4-carboxyl-CoA. 3-[(3aS,4S,5R,7aS)-5-Hydroxy-7a-methyl-1-oxooctahydro-1H-inden-4-yl]-3-oxopropanoyl-CoA + CoA <=> (3aS,4S,5R,7aS)-5-Hydroxy-7a-methyl-1-oxooctahydro-1H-indene-4-carboxyl-CoA + Acetyl-CoA (R13479, EC 2.3.1.16). Catalysed by acetyl-CoA acyltransferase: ERJ70_13530.
* 9-Carboxy-6-methyl-3,7-dioxononanoyl-CoA => Acetyl-CoA + 7-Carboxy-4-methyl-5-oxoheptanoyl-CoA. 9-Carboxy-6-methyl-3,7-dioxononanoyl-CoA + CoA <=> 7-Carboxy-4-methyl-5-oxoheptanoyl-CoA + Acetyl-CoA (R13483, EC 2.3.1.16). Catalysed by acetyl-CoA acyltransferase: ERJ70_13530.
* 3,24-Dioxocholest-4-en-26-oyl-CoA => Propanoyl-CoA + 3-Oxochol-4-en-24-oyl-CoA. 3,24-Dioxocholest-4-en-26-oyl-CoA + CoA <=> 3-Oxochol-4-en-24-oyl-CoA + Propanoyl-CoA (R13467, EC 2.3.1.16). Catalysed by acetyl-CoA acyltransferase: ERJ70_13530.
* 3,22-Dioxochol-4-en-24-oyl-CoA => Acetyl-CoA + 3-Oxopregnene-20-carboxyl-CoA. 3,22-Dioxochol-4-en-24-oyl-CoA + CoA <=> 3-Oxopregnene-20-carboxyl-CoA + Acetyl-CoA (R13471, EC 2.3.1.16). Catalysed by acetyl-CoA acyltransferase: ERJ70_13530.
